# Base excision repair - Myroides sp. A21
KEGG pathway myr03410
Organism: Myroides sp. A21 (Prokaryotes > Bacteria > Bacteroidota > Myroides)
Genes are placed on KEGG's reference pathway by orthology. The organism may not use every step.
Class: Genetic Information Processing > Replication and repair

[Genes]
MYRA21_3100: putative EndoIII-related endonuclease [K10773; EC 3.2.2.-, 4.2.99.18]
ung (MYRA21_2912): Uracil-DNA glycosylase [K03648; EC 3.2.2.27]
MYRA21_1679: A/G-specific DNA-adenine glycosylase [K03575; EC 3.2.2.31]
tag (MYRA21_2971): DNA-3-methyladenine glycosylase I [K01246; EC 3.2.2.20]
exoA (MYRA21_1067): exodeoxyribonuclease III [K01142; EC 3.1.11.2]
polA (MYRA21_0838): DNA polymerase I [K02335; EC 2.7.7.7]
recJ (MYRA21_1434): single-stranded-DNA-specific exonuclease RecJ [K07462; EC 3.1.-.-]
ligA (MYRA21_0417): DNA ligase, NAD-dependent [K01972; EC 6.5.1.2]
